Organism: Spirodela polyrhiza
Source: MapMan bin assignment (MapMan store resource 545)

Genes assigned to this bin (4):
spipo29g0005100, spipo3g0023100, spipo3g0023200, spipo6g0052100

MapMan bin: RNA biosynthesis > RNA polymerase II-dependent transcription > transcription co-activation > MEDIATOR complex > other components > component MED26
Identifier: 15.3.4.4.5.2
Parent bin: RNA biosynthesis > RNA polymerase II-dependent transcription > transcription co-activation > MEDIATOR complex > other components
